L-cysteine biosynthesis in Paraburkholderia dioscoreae

Class: Amino-acid biosynthesis. Proteins placed by automatic annotation (unreviewed entries).

Sub-pathway: L-cysteine from L-serine
Step 2 of 2: cysteine synthase (EC 2.5.1.47). Genes: cysM (PDMSB3_3297, A0A5Q4YTZ0)
  O-acetyl-L-serine + hydrogen sulfide = L-cysteine + acetate [RHEA:14829]
